Organism: Glycine max
Source: MapMan bin assignment (MapMan store resource 533)

Genes assigned to this bin (4):
- LOC100780636 (E3 ubiquitin-protein ligase KEG)
- LOC100784274 (E3 ubiquitin-protein ligase KEG)
- LOC100789098 (uncharacterized LOC100789098)
- LOC100789574 (E3 ubiquitin-protein ligase KEG)

MapMan bin: Protein modification > phosphorylation > TKL protein kinase superfamily > MLK protein kinase families > protein kinase (MLK-II)
Identifier: 18.4.1.31.2
Parent bin: Protein modification > phosphorylation > TKL protein kinase superfamily > MLK protein kinase families
